Cysteine biosynthesis in Wohlfahrtiimonas chitiniclastica BM-Y

Genome GCF_030062115.1 (Gammaproteobacteria); 3 of 8 orthologous groups present.

- CysH, Phosphoadenylyl sulfate (PAPS) reductase (COG0175; EC 1.8.4.8): PE074_RS01835 (WP_008316654.1, 277 aa)
- CysE, Serine acetyltransferase (COG1045; EC 2.3.1.30): PE074_RS07315 (WP_008314592.1, 256 aa)
- CysK, Cysteine synthase (COG0031; EC 2.5.1.47): PE074_RS01230 (WP_008315507.1, 311 aa)
Not found in this genome: CysN (COG2895), MET3 (COG2046), CysC (COG0529), CysJ (COG0369), CysI (COG0155)
